L-valine biosynthesis in Marivibrio halodurans

Class: Amino-acid biosynthesis. Proteins placed by automatic annotation (unreviewed entries).

Sub-pathway: L-valine from pyruvate
Step 1 of 4: acetolactate synthase (EC 2.2.1.6). Genes: KAJ83_03960 (A0A8J7V1I8), ilvN (KAJ83_03965, A0A8J7V1T5)
  2 pyruvate + H(+) = (2S)-2-acetolactate + CO2 [RHEA:25249]
Step 2 of 4: ketol-acid reductoisomerase (NADP(+)) (EC 1.1.1.86); ketol-acid reductoisomerase [NAD(P)(+)] (EC 1.1.1.383). Genes: ilvC (KAJ83_06625, A0A8J7V216)
  (2R)-2,3-dihydroxy-3-methylbutanoate + NADP(+) = (2S)-2-acetolactate + NADPH + H(+) [RHEA:22068]
  (2R,3R)-2,3-dihydroxy-3-methylpentanoate + NADP(+) = (S)-2-ethyl-2-hydroxy-3-oxobutanoate + NADPH + H(+) [RHEA:13493]
Step 3 of 4: dihydroxy-acid dehydratase (EC 4.2.1.9). Genes: ilvD (KAJ83_06975, A0A8J7RY66), ilvD (KAJ83_01440, A0A8J7V122)
  (2R,3R)-2,3-dihydroxy-3-methylpentanoate = (S)-3-methyl-2-oxopentanoate + H2O [RHEA:27694]
  (2R)-2,3-dihydroxy-3-methylbutanoate = 3-methyl-2-oxobutanoate + H2O [RHEA:24809]
Step 4 of 4: branched-chain-amino-acid transaminase (EC 2.6.1.42). Genes: ilvE (KAJ83_15720, A0A8J7V551)
  L-isoleucine + 2-oxoglutarate = (S)-3-methyl-2-oxopentanoate + L-glutamate [RHEA:24801]
  L-valine + 2-oxoglutarate = 3-methyl-2-oxobutanoate + L-glutamate [RHEA:24813]
  L-leucine + 2-oxoglutarate = 4-methyl-2-oxopentanoate + L-glutamate [RHEA:18321]
